# Umad1
Organism: Mus musculus (translated from human by orthology)
Evidence: text mining, prediction, high-throughput screens or automatic expansion of pathway diagrams; not curated as such by hand
Identifier: E0CYZ5

Text-mined or predicted regulation:
1. Transcription factors without a cited paper, each regulates transcription of Umad1: Foxm1, Gata3, Mef2a, Mef2c, Zfp217 [ReMap, DoRothEA confidence D]